EMBL GEMs Marichromatium purpuratum 984: Transport, Outer Membrane
Organism: Marichromatium purpuratum 984
22 reactions and 15 genes.
The model file names no subsystems; reactions are grouped by the subsystem or pathway that their identifiers have in BiGG, VMH, KEGG or MetaCyc, so a group may be only a fragment of its pathway.

1. 3OXOADPt LPAREN ex RPAREN
   3-Oxoadipate [extracellular space] <-> 3-Oxoadipate [periplasm]

2. 4-Hydroxybenzoate transport (extracellular)
   4-Hydroxybenzoate [extracellular space] <-> 4-Hydroxybenzoate [periplasm]
   Genes: WP_005223993.1 or WP_005224450.1

3. Arsenate transporter (extracellular to periplasm)
   Arsenate [extracellular space] <-> Arsenate [periplasm]
   Genes: WP_005223993.1 or WP_005224450.1

4. CHOLS LPAREN ex RPAREN
   Choline sulfate [extracellular space] <-> Choline sulfate [periplasm]
   Genes: WP_005223601.1

5. Fatty acid (dodecanoate) transport via facilitated irreversible diffusion (extracellular to periplasm)
   Dodecanoate (n-C12:0) [extracellular space] -> Dodecanoate (n-C12:0) [periplasm]
   Genes: WP_005222887.1 or WP_005224999.1

6. Fe-enterobactin transport via ton system (extracellular)
   Fe-enterobactin [extracellular space] + H+ [periplasm] -> H+ [cytosol] + Fe-enterobactin [periplasm]

7. Guanine transport via diffusion (extracellular to periplasm)
   Guanine [extracellular space] <-> Guanine [periplasm]
   Genes: WP_005223993.1 or WP_005224450.1

8. Bicarbonate transport via diffusion (extracellular to periplasm)
   Bicarbonate [extracellular space] <-> Bicarbonate [periplasm]

9. Hexadecanoate transport via facilitated irreversible diffusion (extracellular to periplasm)
   Hexadecanoate (n-C16:0) [extracellular space] -> Hexadecanoate (n-C16:0) [periplasm]
   Genes: WP_005222887.1 or WP_005224999.1

10. Hexadecenoate transport via facilitated irreversible diffusion (extracellular to periplasm)
   Hexadecenoate (n-C16:1) [extracellular space] -> Hexadecenoate (n-C16:1) [periplasm]
   Genes: WP_005222887.1 or WP_005224999.1

11. KDO(2)-lipid IV A transport via vector (periplasm to extracellular)
   KDO(2)-lipid IV(A) [periplasm] -> KDO(2)-lipid IV(A) [extracellular space]

12. Octadecanoate transport via facilitated irreversible diffusion (extracellular to periplasm)
   Octadecanoate (n-C18:0) [extracellular space] -> Octadecanoate (n-C18:0) [periplasm]
   Genes: WP_005222887.1 or WP_005224999.1

13. Octadecenoate (n-C18:1) transport via facilitated irreversible diffusion (extracellular to periplasm)
   Octadecenoate (n-C18:1) [extracellular space] -> Octadecenoate (n-C18:1) [periplasm]
   Genes: WP_005222887.1 or WP_005224999.1

14. Protoheme transport irreversible out via diffusion (periplasm to extracellular)
   Protoheme [periplasm] -> Protoheme [extracellular space]

15. Salmochelin S4 Fe III transport via ton system extracellular
   H+ [periplasm] + Salmochelin-S4-Fe-III [extracellular space] -> H+ [cytosol] + Salmochelin-S4-Fe-III [periplasm]
   Genes: (WP_005221672.1 and WP_005223586.1 and WP_005223673.1 and WP_005223674.1) or (WP_005221672.1 and WP_005223586.1 and WP_005223674.1 and WP_005224390.1) or (WP_005222871.1 and WP_005223586.1 and WP_005223674.1 and WP_005224390.1)

16. Toluene  outer membrane porin transport
   Toluene [extracellular space] <-> Toluene [periplasm]
   Genes: WP_005222887.1 or WP_005223993.1 or WP_005224450.1

17. Tetradecanoate transport via facilitated irreversible diffusion (extracellular to periplasm)
   Tetradecanoate (n-C14:0) [extracellular space] -> Tetradecanoate (n-C14:0) [periplasm]
   Genes: WP_005222887.1 or WP_005224999.1

18. Tetradecenoate transport via facilitated irreversible diffusion (extracellular to periplasm)
   Tetradecenoate (n-C14:1) [extracellular space] -> Tetradecenoate (n-C14:1) [periplasm]
   Genes: WP_005222887.1 or WP_005224999.1

19. Novobiocin transport via diffusion (extracellular to periplasm)
   Novobiocin [extracellular space] <-> Novobiocin [periplasm]
   Genes: none (spontaneous)

20. Novobiocin transport via TolC system
   H+ [periplasm] + Novobiocin [periplasm] -> H+ [cytosol] + Novobiocin [extracellular space]
   Genes: (WP_005220430.1 and WP_005222788.1 and WP_005222790.1) or (WP_005220430.1 and WP_005222788.1 and WP_005223795.1)

21. Rifampin transport via diffusion (extracellular to periplasm)
   Rifampin [extracellular space] <-> Rifampin [periplasm]
   Genes: none (spontaneous)

22. Rifampin transport via TolC system
   H+ [periplasm] + Rifampin [periplasm] -> H+ [cytosol] + Rifampin [extracellular space]
   Genes: (WP_005220430.1 and WP_005222788.1 and WP_005222790.1) or (WP_005220430.1 and WP_005222788.1 and WP_005223795.1)